Organism: Brassica oleracea
Source: MapMan bin assignment (PLAZA 5.0)

Genes assigned to this bin (21):
BolC1t00170H, BolC1t01995H, BolC1t03848H, BolC1t05721H, BolC4t24311H, BolC4t25817H, BolC4t25976H, BolC4t25978H, BolC4t26529H, BolC4t28017H, BolC5t29712H, BolC5t34893H, BolC6t36966H, BolC6t37137H, BolC6t37138H, BolC7t42029H, BolC7t44577H, BolC7t45896H, BolC8t47645H, BolC9t53480H, BolC9t54934H

MapMan bin: RNA biosynthesis > transcriptional regulation > transcription factor (GeBP)
Identifier: 15.5.28
Parent bin: RNA biosynthesis > transcriptional regulation
